Organism: Aptenodytes patagonicus. Proteins placed by automatic annotation (unreviewed entries).

Member: hyaluronan synthase (EC 2.4.1.212). Genes: HAS2 (FQA23_0001163, A0A8J4UEX8)
  N-acetyl-beta-D-glucosaminyl-(1->4)-[hyaluronan](n) + UDP-alpha-D-glucuronate = [hyaluronan](n+1) + UDP + H(+) [RHEA:12528]
  [hyaluronan](n) + UDP-N-acetyl-alpha-D-glucosamine = N-acetyl-beta-D-glucosaminyl-(1->4)-[hyaluronan](n) + UDP + H(+) [RHEA:20465]

Pathway: hyaluronan biosynthesis (glycan biosynthesis) in Aptenodytes patagonicus.
